Pyrimidine metabolism - Tuanshanicoccus yangjingiae
KEGG pathway tya00240
Organism: Tuanshanicoccus yangjingiae (Prokaryotes > Bacteria > Bacilli > Tuanshanicoccus)
Genes are placed on KEGG's reference pathway by orthology. The organism may not use every step.
Only part of this genome's gene assignments is listed here.
Class: Metabolism > Nucleotide metabolism

[Reactions]
  Orotidine 5'-phosphate => UMP. Orotidine 5'-phosphate <=> UMP + CO2 (R00965, EC 4.1.1.23). Catalysed by orotidine-5'-phosphate decarboxylase: pyrF (JDW14_00105).
  UDP => dUDP. dUDP + Thioredoxin disulfide + H2O <=> Thioredoxin + UDP (R02018, EC 1.17.4.1). Catalysed by ribonucleoside-diphosphate reductase alpha chain: nrdE (JDW14_01130).
  Uracil => UMP. UMP + Diphosphate <=> Uracil + 5-Phospho-alpha-D-ribose 1-diphosphate (R00966, EC 2.4.2.9). Catalysed by uracil phosphoribosyltransferase: upp (JDW14_02185); pyrimidine operon attenuation protein / uracil phosphoribosyltransferase: pyrR (JDW14_04780).
  Uridine => UMP. ATP + Uridine <=> ADP + UMP (R00964, EC 2.7.1.48). Catalysed by uridine kinase: udk (JDW14_04655).
  Uridine => UMP. UTP + Uridine <=> UDP + UMP (R00967). Catalysed by uridine kinase: udk.
  Uridine => UMP. GTP + Uridine <=> GDP + UMP (R00968, EC 2.7.1.48). Catalysed by uridine kinase: udk.
  Uridine => UMP. ITP + Uridine <=> IDP + UMP (R00970). Catalysed by uridine kinase: udk.
  Uridine => UMP. dGTP + Uridine <=> dGDP + UMP (R01880). Catalysed by uridine kinase: udk.
  Uridine => UMP. dTTP + Uridine <=> dTDP + UMP (R02097). Catalysed by uridine kinase: udk.
  Uridine => UMP. dCTP + Uridine <=> dCDP + UMP (R02327). Catalysed by uridine kinase: udk.
  Uridine => UMP. dUTP + Uridine <=> dUDP + UMP (R02332). Catalysed by uridine kinase: udk.
  UTP => dUTP. UTP + Formate <=> dUTP + CO2 + H2O (R11635, EC 1.1.98.6). Catalysed by ribonucleoside-triphosphate reductase (formate): nrdD (JDW14_09215).
  Cytidine => CMP. ATP + Cytidine <=> ADP + CMP (R00513, EC 2.7.1.48). Catalysed by uridine kinase: udk.
  Cytidine => CMP. UTP + Cytidine <=> UDP + CMP (R00516). Catalysed by uridine kinase: udk.
  CDP => dCDP. dCDP + Thioredoxin disulfide + H2O <=> Thioredoxin + CDP (R02024, EC 1.17.4.1). Catalysed by ribonucleoside-diphosphate reductase alpha chain: nrdE.
  Cytidine => CMP. GTP + Cytidine <=> GDP + CMP (R00517, EC 2.7.1.48). Catalysed by uridine kinase: udk.
  Cytidine => CMP. dATP + Cytidine <=> dADP + CMP (R01548). Catalysed by uridine kinase: udk.
  Cytidine => CMP. dGTP + Cytidine <=> dGDP + CMP (R02091). Catalysed by uridine kinase: udk.
  Cytidine => CMP. dCTP + Cytidine <=> dCDP + CMP (R02371). Catalysed by uridine kinase: udk.
  Cytidine => CMP. dUTP + Cytidine <=> dUDP + CMP (R02372). Catalysed by uridine kinase: udk.
  CTP => dCTP. CTP + Formate <=> dCTP + CO2 + H2O (R11636, EC 1.1.98.6). Catalysed by ribonucleoside-triphosphate reductase (formate): nrdD.
